A KEGG organism pathway
Organism: Halobacillus amylolyticus (Prokaryotes > Bacteria > Bacilli > Halobacillus)
Genes are placed on KEGG's reference pathway by orthology. The organism may not use every step.

## Genes
  recJ (MUO15_01325): single-stranded-DNA-specific exonuclease RecJ [K07462; EC 3.1.-.-]
  ssb (MUO15_14220): single-stranded DNA-binding protein [K03111]
  recF (MUO15_14055): DNA replication/repair protein RecF [K03629]
  recO (MUO15_01710): DNA repair protein RecO [K03584]
  recR (MUO15_13845): recombination mediator RecR [K06187]
  recA (MUO15_03800): recombinase RecA [K03553]
  polA (MUO15_20790): DNA polymerase I [K02335; EC 2.7.7.7]
  ruvA (MUO15_01260): Holliday junction branch migration protein RuvA [K03550]
  ruvB (MUO15_01265): Holliday junction branch migration DNA helicase RuvB [K03551; EC 5.6.2.4]
  recG (MUO15_04400): ATP-dependent DNA helicase RecG [K03655; EC 5.6.2.4]
  MUO15_01395: ATP-dependent RecD-like DNA helicase [K03581; EC 3.1.11.5]
  dnaE (MUO15_20715): DNA polymerase III subunit alpha [K02337; EC 2.7.7.7]
  MUO15_04015: PolC-type DNA polymerase III [K03763; EC 2.7.7.7]
  dnaN (MUO15_14065): DNA polymerase III subunit beta [K02338; EC 2.7.7.7]
  dnaX (MUO15_13855): DNA polymerase III subunit gamma/tau [K02343; EC 2.7.7.7]
  holB (MUO15_13790): DNA polymerase III subunit delta' [K02341; EC 2.7.7.7]
  MUO15_00890: 3'-5' exoribonuclease [K02342; EC 2.7.7.7]
  MUO15_12760: 3'-5' exonuclease [K02342; EC 2.7.7.7]
  priA (MUO15_04490): primosomal protein N' [K04066; EC 5.6.2.4]

Name of this pathway: Homologous recombination - Halobacillus amylolyticus
KEGG pathway hamy03440
Class: Genetic Information Processing > Replication and repair
